Tyrosine metabolism - Methylomusa anaerophila
KEGG pathway mana00350
Organism: Methylomusa anaerophila (Prokaryotes > Bacteria > other Bacillota > Methylomusa)
The steps and any description are KEGG's general ones. This genome's genes are matched to them by orthology.
Class: Metabolism > Amino acid metabolism

Reactions
  L-Tyrosine <=> 3-(4-Hydroxyphenyl)pyruvate. L-Tyrosine + 2-Oxoglutarate <=> 3-(4-Hydroxyphenyl)pyruvate + L-Glutamate (R00734, EC 2.6.1.1, 2.6.1.9). Catalysed by aspartate aminotransferase: MAMMFC1_00528, MAMMFC1_00915; histidinol-phosphate aminotransferase: hisC (MAMMFC1_00330), hisC2 (MAMMFC1_03049).
  2,4-Dihydroxyhept-2-enedioate => Succinate semialdehyde. Succinate semialdehyde + Pyruvate <=> 2,4-Dihydroxyhept-2-enedioate (R01647, EC 4.1.2.52). Catalysed by 4-hydroxy-2-oxoheptanedioate aldolase: hpcH (MAMMFC1_00917).
  3,4-Dihydroxyphenylethyleneglycol <=> 3,4-Dihydroxymandelaldehyde. 3,4-Dihydroxyphenylethyleneglycol + NAD+ <=> 3,4-Dihydroxymandelaldehyde + NADH + H+ (R04880, EC 1.1.1.1). Catalysed by alcohol dehydrogenase: adhB (MAMMFC1_02167).

Compounds on the reference map, across all species
Pyruvate; Succinate; L-Tyrosine; Fumarate; Phenol; Acetoacetate; Succinate semialdehyde; 3,4-Dihydroxy-L-phenylalanine; Tyramine; Hydroquinone; Homogentisate; L-Noradrenaline; 2,5-Dihydroxybenzoate; 4-Hydroxyphenylacetate; L-Adrenaline; 4-Coumarate; Dopaquinone; 4-Maleylacetoacetate; 3,5-Diiodo-L-tyrosine; 4-Fumarylacetoacetate; 3,4-Dihydroxyphenylacetate; 3-(4-Hydroxyphenyl)pyruvate; Maleic acid; L-Dopachrome; Thyroxine; Rosmarinate; Maleylpyruvate; N-Methyltyramine; Triiodothyronine; 3-Fumarylpyruvate; 3-Iodo-L-tyrosine; 2-Oxohept-3-enedioate; 4-Chlorophenylacetate; Dopamine; 4-Hydroxyphenylacetaldehyde; (R)-3-(4-Hydroxyphenyl)lactate; 3,4-Dihydroxyphenylacetaldehyde; 3-(3,4-Dihydroxyphenyl)pyruvate; 5-Carboxy-2-oxohept-3-enedioate; 5,6-Dihydroxyindole-2-carboxylate; 5-Carboxymethyl-2-hydroxymuconate; 3-Amino-3-(4-hydroxyphenyl)propanoate; 2-Hydroxy-5-carboxymethylmuconate semialdehyde; 4-(L-Alanin-3-yl)-2-hydroxy-cis,cis-muconate 6-semialdehyde; 5-(L-Alanin-3-yl)-2-hydroxy-cis,cis-muconate 6-semialdehyde; 4-Hydroxyphenylacetyl-CoA; 2-Hydroxy-3-(4-hydroxyphenyl)propenoate; 3,4-Dihydroxyphenylethyleneglycol; 3,4-Dihydroxymandelaldehyde; 5,6-Dihydroxyindole; Indole-5,6-quinone; 3,4-Dihydroxymandelate; 3-Methoxy-4-hydroxyphenylacetaldehyde; Homovanillate; 3-Methoxy-4-hydroxyphenylglycolaldehyde; 3-Methoxy-4-hydroxymandelate; Gentisate aldehyde; 3-Methoxytyramine; L-Metanephrine; L-Normetanephrine; 3-Hydroxyphenylacetate; 3-Methoxy-4-hydroxyphenylethyleneglycol; 4-Hydroxyphenylacetylglutamic acid; p-Hydroxyphenylacetylglycine; 2-Hydroxyhepta-2,4-dienedioate; 2-Carboxy-2,3-dihydro-5,6-dihydroxyindole; 4-Hydroxyphenylethanol; Salidroside; Stizolobate; Stizolobinate; Hordenine; 2,4-Dihydroxyhept-2-enedioate; 3,4-Dihydroxyphenylpropanoate; Cysteinyldopa; Phaeomelanin; Eumelanin; 5,6-Indolequinone-2-carboxylic acid; (R)-3-(3,4-Dihydroxyphenyl)lactate; Atromentin

Related pathways
  Citrate cycle (TCA cycle); Phenylalanine metabolism; Phenylalanine, tyrosine and tryptophan biosynthesis; Pyruvate metabolism; Butanoate metabolism
